Glycine biosynthesis in Geobacillus stearothermophilus

Class: Amino-acid biosynthesis. Proteins placed by automatic annotation (unreviewed entries).

Sub-pathway: glycine from L-serine
Step 1 of 1: glycine hydroxymethyltransferase (EC 2.1.2.1). Genes: glyA (Q7SIB6)
  (6R)-5,10-methylene-5,6,7,8-tetrahydrofolate + glycine + H2O = (6S)-5,6,7,8-tetrahydrofolate + L-serine [RHEA:15481]
